EMBL GEMs Marinobacter zhejiangensis CGMCC 1 7061: Alanine and Aspartate Metabolism
Organism: Marinobacter zhejiangensis CGMCC 1 7061
8 reactions and 12 genes.
The model file names no subsystems; reactions are grouped by the subsystem or pathway that their identifiers have in BiGG, VMH, KEGG or MetaCyc, so a group may be only a fragment of its pathway.

1. Alanine racemase, EC 5.1.1.1
   L-Alanine <-> D-Alanine  (cytosol)
   Genes: WP_092026507.1

2. D-Amino acid dehydrogenase, EC 1.4.99.1
   D-Alanine + FAD + H2O -> FADH2 + Ammonium + Pyruvate  (cytosol)
   Genes: WP_092022673.1

3. L-alanine transaminase, EC 2.6.1.2
   2-Oxoglutarate + L-Alanine <-> L-Glutamate + Pyruvate  (cytosol)
   Genes: WP_092020464.1 or WP_092021165.1 or WP_092023536.1

4. Aspartate transaminase, EC 2.6.1.1
   2-Oxoglutarate + L-Aspartate <-> L-Glutamate + Oxaloacetate  (cytosol)
   Genes: WP_092020377.1 or WP_092020871.1 or WP_092021165.1 or WP_092021559.1 or WP_092025993.1

5. Aspartate semialdehyde dehydrogenase  irreversible, EC 1.2.1.11
   4-Phospho-L-aspartate + H+ + NADPH -> L-Aspartate 4-semialdehyde + NADP+ + Phosphate  (cytosol)
   Genes: WP_092023924.1

6. L-asparaginase, EC 3.5.1.38
   L-Asparagine + H2O -> L-Aspartate + Ammonium  (cytosol)
   Genes: WP_092020117.1

7. L-aspartate oxidase, EC 1.4.3.2
   L-Aspartate + H2O + O2 -> Hydrogen peroxide + Ammonium + Oxaloacetate  (cytosol)
   Genes: WP_092021037.1

8. L-asparaginase, EC 3.5.1.38
   L-Asparagine + H2O -> L-Aspartate + Ammonium  (periplasm)
   Genes: WP_092020117.1